MapMan bin: Nucleotide metabolism > deoxynucleotides > biosynthesis > ribonucleoside-diphosphate reductase heterodimer > small subunit
Species: Avicennia marina
Database: MapMan bin assignment (PLAZA 5.0)
Identifier: 6.3.1.1.2
Parent bin: Nucleotide metabolism > deoxynucleotides > biosynthesis > ribonucleoside-diphosphate reductase heterodimer

Genes assigned to this bin (2):
- MSTRG.24097
- MSTRG.24758
